Peptidoglycan recycling in Deinococcus yavapaiensis KR-236

Class: Cell wall biogenesis. Proteins placed by automatic annotation (unreviewed entries).

Member: anhydro-N-acetylmuramic acid kinase (EC 2.7.1.170). Genes: anmK (DES52_106122, A0A318SBN8)
  1,6-anhydro-N-acetyl-beta-muramate + ATP + H2O = N-acetyl-D-muramate 6-phosphate + ADP + H(+) [RHEA:24952]
